A KEGG organism pathway
Organism: Papio anubis (olive baboon) (Eukaryotes > Animals > Mammals > Primates)
The steps and any description are KEGG's general ones. This genome's genes are matched to them by orthology.

[Reactions]
* L-Cysteine => 3-Sulfino-L-alanine. L-Cysteine + Oxygen <=> 3-Sulfino-L-alanine (R00893, EC 1.13.11.20). Catalysed by cysteine dioxygenase: CDO1 (101026914).
* L-Cysteate => Taurine. L-Cysteate <=> Taurine + CO2 (R01682, EC 4.1.1.15, 4.1.1.29). Catalysed by glutamate decarboxylase: GAD1 (101017415), GAD2 (101006779); sulfinoalanine decarboxylase / aspartate 1-decarboxylase: CSAD (101019201), GADL1 (101024038).
* Taurine => 5-L-Glutamyl-taurine. (5-L-Glutamyl)-peptide + Taurine <=> Peptide + 5-L-Glutamyl-taurine (R01687, EC 2.3.2.2). Catalysed by gamma-glutamyltranspeptidase / glutathione hydrolase: GGT6 (101013302), GGT7 (101017876); gamma-glutamyltranspeptidase / glutathione hydrolase / leukotriene-C4 hydrolase: GGT5 (101019660), GGT1 (101026348).
* Taurine => Taurocholate. Choloyl-CoA + Taurine <=> CoA + Taurocholate (R03720, EC 2.3.1.65). Catalysed by bile acid-CoA:amino acid N-acyltransferase: BAAT (101007875).
* 3-Sulfino-L-alanine => Hypotaurine. 3-Sulfino-L-alanine <=> Hypotaurine + CO2 (R02466, EC 4.1.1.15, 4.1.1.29). Catalysed by glutamate decarboxylase: GAD1, GAD2; sulfinoalanine decarboxylase / aspartate 1-decarboxylase: CSAD, GADL1.
* Hypotaurine => Taurine. Hypotaurine + NADPH + H+ + Oxygen <=> Taurine + NADP+ + H2O (R12959, EC 1.8.1.-). Catalysed by dimethylaniline monooxygenase (N-oxide forming) / hypotaurine monooxygenase: FMO1 (101019358), FMO5 (101012650).
* Cysteamine => Hypotaurine. Cysteamine + Oxygen <=> Hypotaurine (R02467, EC 1.13.11.19). Catalysed by cysteamine dioxygenase: ADO (101022242).

[Compounds on the reference map, across all species]
Pyruvate; Acetyl-CoA; L-Glutamate; 2-Oxoglutarate; Acetate; L-Alanine; Acetaldehyde; Sulfite; L-Cysteine; Acetyl phosphate; Taurine; L-Cysteate; Hypotaurine; Sulfoacetaldehyde; 3-Sulfino-L-alanine; Cysteamine; Taurocyamine; N-Phosphotaurocyamine; Taurocholate; 2-Hydroxyethanesulfonate; 5-L-Glutamyl-taurine; Aminoacetaldehyde; Sulfoacetate; Sulfoacetyl-CoA

This pathway is Taurine and hypotaurine metabolism - Papio anubis (olive baboon).
KEGG pathway panu00430
Class: Metabolism > Metabolism of other amino acids

[Related pathways]
* Cysteine and methionine metabolism; Glutathione metabolism; Pyruvate metabolism; Sulfur metabolism
